Organism: Oryza alta
Source: MapMan bin assignment (PLAZA 5.0)

Genes assigned to this bin (7):
GWHGAZTO008410, GWHGAZTO008412, GWHGAZTO024267, GWHGAZTO060752, GWHGAZTO060754, GWHGAZTO074425, GWHGAZTO086613

MapMan bin: Amino acid metabolism > biosynthesis > aspartate family > aspartate-derived amino acids > methionine > transsulfuration pathway > cystathionine gamma-synthase
Identifier: 4.1.2.2.6.1.1
Parent bin: Amino acid metabolism > biosynthesis > aspartate family > aspartate-derived amino acids > methionine > transsulfuration pathway
